# Vesicle trafficking > post-Golgi trafficking > vesicle tethering > RAB-GTPase activities > D-class RAB GTPase

Organism: Erigeron canadensis
Source: MapMan bin assignment (PLAZA 5.0)

Genes assigned to this bin (4):
- ECA240G4253
- ECA232G2952
- ECA240G2419
- ECA234G4504

Identifier: 22.3.4.1.4
Parent bin: Vesicle trafficking > post-Golgi trafficking > vesicle tethering > RAB-GTPase activities
